Chromatin organisation > DNA methylation > RNA-directed DNA methylation (RdDM) pathway > ribonuclease (RTL2)
Asparagus officinalis, MapMan bin assignment (PLAZA 5.0)

Identifier: 12.5.1.12
Parent bin: Chromatin organisation > DNA methylation > RNA-directed DNA methylation (RdDM) pathway

Genes assigned to this bin (1):
- evm.TU.AsparagusV1_06.1089.V1.1
